Organism: Mycobacterium avium sub paratuberculosis K-10, genome GCF_000007865.1 (Actinomycetota); 16 of 23 orthologous groups of one pathway present.

- AroG2, 3-deoxy-D-arabino-heptulosonate 7-phosphate (DAHP) synthase (COG3200; EC 2.5.1.54): MAP_RS09735 (WP_003872245.1, 462 aa)
  D-erythrose 4-phosphate + phosphoenolpyruvate + H2O = 7-phospho-2-dehydro-3-deoxy-D-arabino-heptonate + phosphate
- AroB, 3-dehydroquinate synthetase (COG0337; EC 4.2.3.4): MAP_RS05570 (WP_003877609.1, 365 aa)
  7-phospho-2-dehydro-3-deoxy-D-arabino-heptonate = 3-dehydroquinate + phosphate
- AroQ, 3-dehydroquinate dehydratase (COG0757; EC 4.2.1.10): MAP_RS05575 (WP_003877610.1, 143 aa)
  3-dehydroquinate = 3-dehydroshikimate + H2O
- AroE, Shikimate 5-dehydrogenase (COG0169; EC 1.1.1.25): MAP_RS05510 (WP_010949080.1, 276 aa)
  shikimate + NADP(+) = 3-dehydroshikimate + NADPH + H(+)
- AroK, Shikimate kinase (COG0703; EC 2.7.1.71): MAP_RS05565 (WP_003872632.1, 176 aa)
  shikimate + ATP = 3-phosphoshikimate + ADP + H(+)
- AroA, 5-enolpyruvylshikimate-3-phosphate synthase (COG0128; EC 2.5.1.19): MAP_RS17140 (WP_010949928.1, 435 aa)
  3-phosphoshikimate + phosphoenolpyruvate = 5-O-(1-carboxyvinyl)-3-phosphoshikimate + phosphate
- AroC, Chorismate synthase (COG0082; EC 4.2.3.5): MAP_RS05560 (WP_003877608.1, 401 aa)
  5-O-(1-carboxyvinyl)-3-phosphoshikimate = chorismate + phosphate
- PheA, Chorismate mutase (COG1605; EC 5.4.99.5): MAP_RS04520 (WP_010949011.1, 106 aa), MAP_RS08180 (WP_003876575.1, 187 aa)
  chorismate = prephenate
- PheA2, Prephenate dehydratase (COG0077; EC 4.2.1.51): MAP_RS00965 (WP_003872300.1, 315 aa)
  prephenate + H(+) = 3-phenylpyruvate + CO2 + H2O
- TyrA, Prephenate dehydrogenase (COG0287; EC 1.3.1.12): MAP_RS01405 (WP_003874137.1, 314 aa)
  prephenate + NAD(+) = 3-(4-hydroxyphenyl)pyruvate + CO2 + NADH
- TrpE, Anthranilate/para-aminobenzoate synthases component I (COG0147): MAP_RS04785 (WP_003872781.1, 416 aa), MAP_RS06615 (WP_003876215.1, 510 aa), MAP_RS11215 (WP_003875926.1, 450 aa)
- PabA, Anthranilate/para-aminobenzoate synthase component II (glutamine amidotransferase) (COG0512): MAP_RS00085 (WP_003876788.1, 228 aa)
- TrpD, Anthranilate phosphoribosyltransferase glycosyltransferase domain (COG0547; EC 2.4.2.18): MAP_RS22680 (WP_085978626.1, 365 aa)
  N-(5-phospho-beta-D-ribosyl)anthranilate + diphosphate = 5-phospho-alpha-D-ribose 1-diphosphate + anthranilate
- TrpC, Indole-3-glycerol phosphate synthase (COG0134; EC 4.1.1.48): MAP_RS06625 (WP_003877736.1, 272 aa)
  1-(2-carboxyphenylamino)-1-deoxy-D-ribulose 5-phosphate + H(+) = (1S,2R)-1-C-(indol-3-yl)glycerol 3-phosphate + CO2 + H2O
- TrpA, Tryptophan synthase alpha chain (COG0159; EC 4.2.1.20): MAP_RS06635 (WP_003877737.1, 271 aa)
  (1S,2R)-1-C-(indol-3-yl)glycerol 3-phosphate + L-serine = D-glyceraldehyde 3-phosphate + L-tryptophan + H2O
- TrpB, Tryptophan synthase beta chain (COG0133; EC 4.2.1.20): MAP_RS06630 (WP_019306031.1, 423 aa)
  (1S,2R)-1-C-(indol-3-yl)glycerol 3-phosphate + L-serine = D-glyceraldehyde 3-phosphate + L-tryptophan + H2O
Not found in this genome: AroGA (COG2876), AroG1 (COG0722), AroD (COG0710), AroK2 (COG1685), AroH (COG4401), TrpF (COG0135), TrpB2 (COG1350)

Pathway or system: Aromatic amino acid biosynthesis.
